MapMan bin: Photosynthesis > photophosphorylation > photosystem I > assembly and maintenance > assembly factor (HCF101)
Species: Marchantia polymorpha
Database: MapMan bin assignment (PLAZA 5.0)
Identifier: 1.1.4.3.1
Parent bin: Photosynthesis > photophosphorylation > photosystem I > assembly and maintenance

Genes assigned to this bin (1):
- Mapoly0100s0060
